Organism: Musa acuminata
Source: MapMan bin assignment (PLAZA 5.0)

Cis-trans-isomerase (7):
Ma01_g09670, Ma10_g11460, Ma05_g18890, Ma02_g05370, Ma04_g27040, Ma10_g20780, Ma03_g22410

Intramolecular oxidoreductase (2):
Ma03_g08830 Ma09_g16420

Intramolecular transferase (11):
Ma00_g01510, Ma01_g06690, Ma03_g18420, Ma04_g10290, Ma06_g27560, Ma07_g23360, Ma09_g04830, Ma09_g04840, Ma09_g08150, Ma10_g29170, Ma11_g08410

MapMan bin: Enzyme classification > EC_5 isomerases
Identifier: 50.5
Parent bin: Enzyme classification
Child terms with annotated genes: Enzyme classification > EC_5 isomerases > EC_5.2 cis-trans-isomerase (7); Enzyme classification > EC_5 isomerases > EC_5.3 intramolecular oxidoreductase (2); Enzyme classification > EC_5 isomerases > EC_5.4 intramolecular transferase (11)
